Arginine and proline metabolism - Streptomyces yunnanensis
KEGG pathway syun00330
Organism: Streptomyces yunnanensis (Prokaryotes > Bacteria > Actinomycetota > Streptomyces)
Genes are placed on KEGG's reference pathway by orthology. The organism may not use every step.
Class: Metabolism > Amino acid metabolism

[Proline metabolism (module M00972, complete in this genome)]
Step 1: L-Ornithine <=> L-Glutamate 5-semialdehyde. L-Ornithine + 2-Oxoglutarate <=> L-Glutamate 5-semialdehyde + L-Glutamate (R00667, EC 2.6.1.13). Catalysed by ornithine--oxo-acid transaminase: MOV08_08735, rocD (MOV08_17040), rocD (MOV08_19950).
Step 2: L-Glutamate 5-semialdehyde <=> (S)-1-Pyrroline-5-carboxylate. L-Glutamate 5-semialdehyde <=> (S)-1-Pyrroline-5-carboxylate + H2O (R03314). Non-enzymatic.
Step 3: (S)-1-Pyrroline-5-carboxylate <=> L-Proline. L-Proline + NAD+ <=> (S)-1-Pyrroline-5-carboxylate + NADH + H+ (R01248, EC 1.5.1.2). Catalysed by pyrroline-5-carboxylate reductase: proC (MOV08_18740), MOV08_39130. Alternatively: L-Proline + NADP+ <=> (S)-1-Pyrroline-5-carboxylate + NADPH + H+ (R01251, EC 1.5.1.2). Catalysed by pyrroline-5-carboxylate reductase: proC, MOV08_39130.
Step 4: L-Proline => (S)-1-Pyrroline-5-carboxylate. L-Proline + Quinone <=> (S)-1-Pyrroline-5-carboxylate + Hydroquinone (R01253, EC 1.5.5.2). Catalysed by proline dehydrogenase: MOV08_13865.

[Proline biosynthesis, glutamate => proline (module M00015, complete in this genome)]
Step 1: L-Glutamate => L-Glutamyl 5-phosphate. ATP + L-Glutamate <=> ADP + L-Glutamyl 5-phosphate (R00239, EC 2.7.2.11). Catalysed by glutamate 5-kinase: proB (MOV08_27435).
Step 2: L-Glutamyl 5-phosphate => L-Glutamate 5-semialdehyde. L-Glutamate 5-semialdehyde + Orthophosphate + NADP+ <=> L-Glutamyl 5-phosphate + NADPH + H+ (R03313, EC 1.2.1.41). Catalysed by glutamate-5-semialdehyde dehydrogenase: MOV08_27445.
Step 3: L-Glutamate 5-semialdehyde <=> (S)-1-Pyrroline-5-carboxylate. L-Glutamate 5-semialdehyde <=> (S)-1-Pyrroline-5-carboxylate + H2O (R03314). Non-enzymatic.
Step 4: (S)-1-Pyrroline-5-carboxylate <=> L-Proline. Reaction R01251 (proC, MOV08_39130), as in step 3 of module M00972.

[Polyamine biosynthesis, arginine => ornithine => putrescine (module M00134, partly present)]
Step 1: L-Arginine => L-Ornithine. L-Arginine + H2O <=> L-Ornithine + Urea (R00551, EC 3.5.3.1). Catalysed by arginase: MOV08_10390. Alternatively: L-Arginine + 2 H2O <=> L-Ornithine + CO2 + 2 Ammonia (R13308, EC 3.5.3.27). Catalysed by arginine dihydrolase: MOV08_12405, MOV08_19945.
Step 2: L-Ornithine => Putrescine. Reaction R00670. No gene is listed for this step.

[Polyamine biosynthesis, arginine => agmatine => putrescine => spermidine (module M00133, partly present)]
Step 1: L-Arginine => Agmatine. L-Arginine <=> Agmatine + CO2 (R00566, EC 4.1.1.19). Catalysed by arginine decarboxylase: MOV08_22155.
Step 2: Agmatine => Putrescine. Reaction R01157. No gene is listed for this step.
Step 3: New starting compound: S-Adenosyl-L-methionine => S-Adenosylmethioninamine. Reaction R00178. No gene is listed for this step.
Step 4: S-Adenosylmethioninamine + Putrescine => Spermidine. S-Adenosylmethioninamine + Putrescine <=> 5'-Methylthioadenosine + Spermidine (R01920, EC 2.5.1.16). Catalysed by spermidine synthase: MOV08_22495.

[Further reactions]
- N4-Acetylaminobutanal => 4-Acetamidobutanoate. N4-Acetylaminobutanal + NAD+ + H2O <=> 4-Acetamidobutanoate + NADH + H+ (R05050, EC 1.2.1.3). Catalysed by aldehyde dehydrogenase (NAD+): MOV08_00995, MOV08_02785, MOV08_16720, MOV08_19200, MOV08_28745, MOV08_31820.
- L-Arginine <=> Guanidinoacetate. L-Arginine + Glycine <=> L-Ornithine + Guanidinoacetate (R00565, EC 2.1.4.1). Catalysed by glycine amidinotransferase: MOV08_03770.
- L-Glutamate 5-semialdehyde => L-Glutamate. L-Glutamate 5-semialdehyde + NADP+ + H2O <=> L-Glutamate + NADPH + H+ (R13148, EC 1.2.1.88). Catalysed by 1-pyrroline-5-carboxylate dehydrogenase: pruA (MOV08_13860).
- 4-Guanidinobutanamide => 4-Guanidinobutanoate. 4-Guanidinobutanamide + H2O <=> 4-Guanidinobutanoate + Ammonia (R03180, EC 3.5.1.4). Catalysed by amidase: MOV08_10695, MOV08_31860, MOV08_37540, MOV08_39685, MOV08_41400.
- 4-Aminobutanoate => 4-Guanidinobutanoate. L-Arginine + 4-Aminobutanoate <=> L-Ornithine + 4-Guanidinobutanoate (R01989, EC 2.1.4.1). Catalysed by glycine amidinotransferase: MOV08_03770.
- Agmatine => N-Carbamoylputrescine. Agmatine + H2O <=> N-Carbamoylputrescine + Ammonia (R01416, EC 3.5.3.12). Catalysed by agmatine deiminase: MOV08_01660, MOV08_01665, MOV08_01695, MOV08_01725, MOV08_13825.
- 4-Aminobutyraldehyde => 4-Aminobutanoate. 4-Aminobutyraldehyde + NADP+ + H2O <=> 4-Aminobutanoate + NADPH + H+ (R01986, EC 1.2.1.3). Catalysed by aldehyde dehydrogenase (NAD+): MOV08_00995, MOV08_02785, MOV08_16720, MOV08_19200, MOV08_28745, MOV08_31820.
- 4-Aminobutyraldehyde => 4-Aminobutanoate. 4-Aminobutyraldehyde + NAD+ + H2O <=> 4-Aminobutanoate + NADH + H+ (R02549, EC 1.2.1.3). Catalysed by aldehyde dehydrogenase (NAD+): MOV08_00995, MOV08_02785, MOV08_16720, MOV08_19200, MOV08_28745, MOV08_31820.
- Putrescine => 4-Aminobutyraldehyde. Putrescine + 2-Oxoglutarate <=> 4-Aminobutyraldehyde + L-Glutamate (R01155, EC 2.6.1.82). Catalysed by putrescine aminotransferase: MOV08_42320.
- Creatinine <=> Creatine. Creatinine + H2O <=> Creatine (R01884, EC 3.5.2.10). Catalysed by creatinine amidohydrolase: MOV08_41950.
- Creatinine => N-Methylhydantoin. Creatinine + H2O <=> N-Methylhydantoin + Ammonia (R02922, EC 3.5.4.21). Catalysed by cytosine/creatinine deaminase: MOV08_23565; cytosine/creatinine deaminase: MOV08_23175.
- L-Glutamate 5-semialdehyde => L-Glutamate. L-Glutamate 5-semialdehyde + NAD+ + H2O <=> L-Glutamate + NADH + H+ (R00245, EC 1.2.1.88). Catalysed by 1-pyrroline-5-carboxylate dehydrogenase: pruA.
- (S)-1-Pyrroline-5-carboxylate => L-Glutamate. (S)-1-Pyrroline-5-carboxylate + NAD+ + 2 H2O <=> L-Glutamate + NADH + H+ (R00707, EC 1.2.1.88). Catalysed by 1-pyrroline-5-carboxylate dehydrogenase: pruA.
- L-1-Pyrroline-3-hydroxy-5-carboxylate => Hydroxyproline. Hydroxyproline + NAD+ <=> L-1-Pyrroline-3-hydroxy-5-carboxylate + NADH + H+ (R03291, EC 1.5.1.2). Catalysed by pyrroline-5-carboxylate reductase: proC, MOV08_39130.
- L-1-Pyrroline-3-hydroxy-5-carboxylate => Hydroxyproline. Hydroxyproline + NADP+ <=> L-1-Pyrroline-3-hydroxy-5-carboxylate + NADPH + H+ (R03293, EC 1.5.1.2). Catalysed by pyrroline-5-carboxylate reductase: proC, MOV08_39130.
- L-4-Hydroxyglutamate semialdehyde => L-erythro-4-Hydroxyglutamate. L-erythro-4-Hydroxyglutamate + NADH + H+ <=> L-4-Hydroxyglutamate semialdehyde + NAD+ + H2O (R05051, EC 1.2.1.88). Catalysed by 1-pyrroline-5-carboxylate dehydrogenase: pruA.
- L-erythro-4-Hydroxyglutamate => (4R)-4-Hydroxy-2-oxoglutarate. L-erythro-4-Hydroxyglutamate + 2-Oxoglutarate <=> (4R)-4-Hydroxy-2-oxoglutarate + L-Glutamate (R05052, EC 2.6.1.1). Catalysed by aspartate aminotransferase: MOV08_23605.
- L-1-Pyrroline-3-hydroxy-5-carboxylate => L-erythro-4-Hydroxyglutamate. L-1-Pyrroline-3-hydroxy-5-carboxylate + NAD+ + 2 H2O <=> L-erythro-4-Hydroxyglutamate + NADH + H+ (R04444, EC 1.2.1.88). Catalysed by 1-pyrroline-5-carboxylate dehydrogenase: pruA.
- L-1-Pyrroline-3-hydroxy-5-carboxylate => L-erythro-4-Hydroxyglutamate. L-1-Pyrroline-3-hydroxy-5-carboxylate + NADP+ + 2 H2O <=> L-erythro-4-Hydroxyglutamate + NADPH + H+ (R04445, EC 1.2.1.88). Catalysed by 1-pyrroline-5-carboxylate dehydrogenase: pruA.
- L-Proline <=> D-Proline (R01255, EC 5.1.1.4). Catalysed by proline racemase: MOV08_07535.
- D-Proline => 1-Pyrroline-2-carboxylate. D-Proline + Oxygen <=> 1-Pyrroline-2-carboxylate + Hydrogen peroxide (R02894, EC 1.4.3.3). Catalysed by D-amino-acid oxidase: MOV08_08870, MOV08_15915.

[Other genes on the map]
- speB (MOV08_26750): agmatinase [K25365; EC 3.5.3.7, 3.5.3.10]
- MOV08_02885: FAD-dependent oxidoreductase [K29126; EC 1.4.3.11]
- MOV08_11565: NAD(P)/FAD-dependent oxidoreductase [K29126; EC 1.4.3.11]

[Modules complete in this genome]
- Proline biosynthesis, glutamate => proline (M00015)
- Proline degradation, proline => glutamate (M00970)
- Proline metabolism (M00972)
